A KEGG organism pathway
Organism: Sphingomonas taxi (Prokaryotes > Bacteria > Alphaproteobacteria > Sphingomonas)
Projected from a reference pathway through KEGG orthologs, so not all of it need apply to this organism.

[Genes]
MC45_10900: DNA mismatch repair protein MutS [K03555]
MC45_04395: DNA mismatch repair protein MutL [K03572]
MC45_03680: DNA helicase II [K03657; EC 5.6.2.4]
MC45_14085: exodeoxyribonuclease VII large subunit [K03601; EC 3.1.11.6]
MC45_16270: exodeoxyribonuclease VII small subunit [K03602; EC 3.1.11.6]
MC45_17170: exonuclease [K10857; EC 3.1.11.-]
MC45_06520: recombinase RecJ [K07462; EC 3.1.-.-]
MC45_14270: single-stranded DNA-binding protein [K03111]
MC45_04230: DNA polymerase III subunit alpha [K02337; EC 2.7.7.7]
MC45_07880: DNA polymerase III subunit beta [K02338; EC 2.7.7.7]
MC45_06530: DNA polymerase III subunit gamma/tau [K02343; EC 2.7.7.7]
MC45_14620: DNA polymerase III subunit delta [K02340; EC 2.7.7.7]
MC45_03080: DNA polymerase [K02341; EC 2.7.7.7]
MC45_16840: transposase [K02342; EC 2.7.7.7]
MC45_14525: DNA polymerase III subunit epsilon [K02342; EC 2.7.7.7]
MC45_02975: DNA polymerase III subunit chi [K02339; EC 2.7.7.7]
MC45_03225: NAD-dependent DNA ligase LigA [K01972; EC 6.5.1.2]

The pathway described above: Mismatch repair - Sphingomonas taxi
KEGG pathway stax03430
Class: Genetic Information Processing > Replication and repair
